A KEGG organism pathway
Organism: Klebsiella variicola DSM 15968 (Prokaryotes > Bacteria > Enterobacteria > Klebsiella)
The steps and any description are KEGG's general ones. This genome's genes are matched to them by orthology.

[Genes]
  SP68_05490: DNA polymerase III subunit theta [K02345; EC 2.7.7.7]
  SP68_19620: DNA polymerase III subunit epsilon [K02342; EC 2.7.7.7]
  SP68_19455: DNA polymerase III subunit alpha [K02337; EC 2.7.7.7]
  SP68_20735: DNA polymerase III subunit gamma/tau [K02343; EC 2.7.7.7]
  SP68_24025: DNA polymerase III subunit delta' [K02341; EC 2.7.7.7]
  SP68_21915: DNA polymerase III subunit delta [K02340; EC 2.7.7.7]
  SP68_18305: DNA polymerase III subunit psi [K02344; EC 2.7.7.7]
  SP68_17410: DNA polymerase III subunit chi [K02339; EC 2.7.7.7]
  SP68_14685: DNA polymerase III subunit beta [K02338; EC 2.7.7.7]
  SP68_16305: replicative DNA helicase [K02314; EC 5.6.2.3]
  SP68_11430: DNA primase [K02316; EC 2.7.7.101]
  SP68_16340: ssDNA-binding protein [K03111]
  SP68_19615: ribonuclease HI [K03469; EC 3.1.26.4]
  SP68_19450: ribonuclease HII [K03470; EC 3.1.26.4]
  SP68_14970: DNA polymerase I [K02335; EC 2.7.7.7]
  ligA (SP68_07870): DNA ligase (NAD(+)) LigA [K01972; EC 6.5.1.2]
  SP68_14160: DNA ligase B [K01972; EC 6.5.1.2]

The pathway described above: DNA replication - Klebsiella variicola DSM 15968
KEGG pathway kvq03030
Class: Genetic Information Processing > Replication and repair
